(R)-pantothenate biosynthesis in Rhodopirellula baltica SH 1

Class: Cofactor biosynthesis. Proteins placed by automatic annotation (unreviewed entries).

Sub-pathway: (R)-pantoate from 3-methyl-2-oxobutanoate
Step 2 of 2: 2-dehydropantoate 2-reductase (EC 1.1.1.169). Genes: RB3312 (Q7UUG2)
  (R)-pantoate + NADP(+) = 2-dehydropantoate + NADPH + H(+) [RHEA:16233]
